EMBL GEMs Sphingobium ummariense RL 3: Histidine metabolism
Organism: Sphingobium ummariense RL 3
15 reactions and 16 genes.
The model file names no subsystems; reactions are grouped by the subsystem or pathway that their identifiers have in BiGG, VMH, KEGG or MetaCyc, so a group may be only a fragment of its pathway.

reaction | equation | compartment | EC | gene rule | PMID
NFORGLUAH: N-Formyl-L-glutamate amidohydrolase | H2O + N-Formyl-L-glutamate → Formate + L-Glutamate + 2 H+ | cytosol | 3.5.1.68 | WP_051184096.1 | -
HSTPT: Histidinol-phosphate transaminase | L-Glutamate + 3-(Imidazol-4-yl)-2-oxopropyl phosphate → 2-Oxoglutarate + L-Histidinol phosphate | cytosol | 2.6.1.9 | WP_021316221.1 or WP_021319488.1 | -
HISTP: Histidinol-phosphatase | H2O + L-Histidinol phosphate → L-Histidinol + Phosphate | cytosol | 3.1.3.15 | WP_021316181.1 or WP_021317291.1 | -
HISTD: Histidinol dehydrogenase | H2O + L-Histidinol + 2 NAD+ → 3 H+ + L-Histidine + 2 NADH | cytosol | 1.1.1.23 | WP_021318960.1 | -
HISDr: Histidase r | L-Histidine → Ammonium + Urocanate | cytosol | 4.3.1.3 | WP_021316431.1 | -
URCN: Urocanase | H2O + Urocanate → 4-Imidazolone-5-propanoate | cytosol | 4.2.1.49 | - | -
IZPN: Imidazolonepropionase | H2O + 4-Imidazolone-5-propanoate → H+ + N-Formimidoyl-L-glutamate | cytosol | 3.5.2.7 | WP_021316657.1 or WP_084490934.1 | -
FGLU: Formimidoylglutamase | H+ + H2O + N-Formimidoyl-L-glutamate → L-Glutamate + Formamide | cytosol | 3.5.3.8 | - | -
PRPPS: Phosphoribosylpyrophosphate synthetase | ATP + Alpha-D-Ribose 5-phosphate ⇌ AMP + H+ + 5-Phospho-alpha-D-ribose 1-diphosphate | cytosol | 2.7.6.1 | WP_021318911.1 | -
ATPPRT: ATP phosphoribosyltransferase | ATP + 5-Phospho-alpha-D-ribose 1-diphosphate → Diphosphate + 1-(5-Phosphoribosyl)-ATP | cytosol | 2.4.2.17 | WP_021318959.1 | -
PRATPP: Phosphoribosyl-ATP pyrophosphatase | H2O + 1-(5-Phosphoribosyl)-ATP → H+ + Diphosphate + 1-(5-Phosphoribosyl)-AMP | cytosol | 3.6.1.31 | WP_021317286.1 | -
PRAMPC: Phosphoribosyl-AMP cyclohydrolase | H2O + 1-(5-Phosphoribosyl)-AMP → 1-(5-Phosphoribosyl)-5-[(5-phosphoribosylamino)methylideneamino]imidazole-4-carboxamide | cytosol | 3.5.4.19 | WP_021317286.1 or WP_021317862.1 | -
PRMICI: 1-(5-phosphoribosyl)-5-[(5-phosphoribosylamino)methylideneamino)imidazole-4-carboxamide isomerase | 1-(5-Phosphoribosyl)-5-[(5-phosphoribosylamino)methylideneamino]imidazole-4-carboxamide ⇌ 5-[(5-phospho-1-deoxyribulos-1-ylamino)methylideneamino]-1-(5-phosphoribosyl)imidazole-4-carboxamide | cytosol | 5.3.1.16 | WP_021317289.1 | -
IG3PS: Imidazole-glycerol-3-phosphate synthase | L-Glutamine + 5-[(5-phospho-1-deoxyribulos-1-ylamino)methylideneamino]-1-(5-phosphoribosyl)imidazole-4-carboxamide → 5-Amino-1-(5-Phospho-D-ribosyl)imidazole-4-carboxamide + D-erythro-1-(Imidazol-4-yl)glycerol 3-phosphate + L-Glutamate + H+ | cytosol | 4.1.3.- | WP_021317288.1 or (WP_021317288.1 and WP_084490959.1) | -
IGPDH: Imidazoleglycerol-phosphate dehydratase | D-erythro-1-(Imidazol-4-yl)glycerol 3-phosphate → H2O + 3-(Imidazol-4-yl)-2-oxopropyl phosphate | cytosol | 4.2.1.19 | WP_021317291.1 | -